Organism: Acholeplasma laidlawii PG-8A. Proteins placed by automatic annotation (unreviewed entries).

Sub-pathway: 5-phospho-alpha-D-ribose 1-diphosphate from D-ribose 5-phosphate (route I)
Step 1 of 1: ribose-phosphate diphosphokinase (EC 2.7.6.1). Genes: prsA (ACL_0018, A9NE81)
  D-ribose 5-phosphate + ATP = 5-phospho-alpha-D-ribose 1-diphosphate + AMP + H(+) [RHEA:15609]

Pathway: 5-phospho-alpha-D-ribose 1-diphosphate biosynthesis (metabolic intermediate biosynthesis) in Acholeplasma laidlawii PG-8A.
